Organism: Aspergillus ibericus CBS 121593. Proteins placed by automatic annotation (unreviewed entries).

Member: tRNA 4-demethylwyosine synthase (AdoMet-dependent) (EC 4.1.3.44). Genes: BO80DRAFT_397910 (A0A395HBT8)
  N(1)-methylguanosine(37) in tRNA(Phe) + pyruvate + S-adenosyl-L-methionine = 4-demethylwyosine(37) in tRNA(Phe) + 5'-deoxyadenosine + L-methionine + CO2 + H2O [RHEA:36347]
Member: tRNA(Phe) (4-demethylwyosine(37)-C(7)) aminocarboxypropyltransferase (EC 2.5.1.114). Genes: BO80DRAFT_382420 (A0A395H3X9)
  4-demethylwyosine(37) in tRNA(Phe) + S-adenosyl-L-methionine = 4-demethyl-7-[(3S)-3-amino-3-carboxypropyl]wyosine(37) in tRNA(Phe) + S-methyl-5'-thioadenosine + H(+) [RHEA:36355]
Member: tRNA(Phe) {7-[3-amino-3-(methoxycarbonyl)propyl]wyosine(37)-N}-methoxycarbonyltransferase (EC 2.3.1.231); tRNA(Phe) [7-(3-amino-3-carboxypropyl)wyosine(37)-O]-methyltransferase (EC 2.1.1.290). Genes: BO80DRAFT_355736 (A0A395H005)
  7-[(3S)-(3-amino-3-methoxycarbonyl)propyl]wyosine(37) in tRNA(Phe) + S-adenosyl-L-methionine + CO2 = wybutosine(37) in tRNA(Phe) + S-adenosyl-L-homocysteine + 2 H(+) [RHEA:37119]
  7-[(3S)-3-amino-3-carboxypropyl]wyosine(37) in tRNA(Phe) + S-adenosyl-L-methionine = 7-[(3S)-(3-amino-3-methoxycarbonyl)propyl]wyosine(37) in tRNA(Phe) + S-adenosyl-L-homocysteine [RHEA:36903]

Pathway: wybutosine-tRNA(Phe) biosynthesis (trna modification) in Aspergillus ibericus CBS 121593.
